Lipoprotein biosynthesis (N-acyl transfer) in Shimia isoporae

Class: Protein modification. Proteins placed by automatic annotation (unreviewed entries).

Member: apolipoprotein N-acyltransferase (EC 2.3.1.269). Genes: lnt (BXY66_0771, A0A4R1NPZ0)
  N-terminal S-1,2-diacyl-sn-glyceryl-L-cysteinyl-[lipoprotein] + a glycerophospholipid = N-acyl-S-1,2-diacyl-sn-glyceryl-L-cysteinyl-[lipoprotein] + a 2-acyl-sn-glycero-3-phospholipid + H(+) [RHEA:48228]
